Homologous recombination - Mycolicibacterium phocaicum
KEGG pathway mphu03440
Organism: Mycolicibacterium phocaicum (Prokaryotes > Bacteria > Actinomycetota > Mycolicibacterium)
The steps and any description are KEGG's general ones. This genome's genes are matched to them by orthology.
Class: Genetic Information Processing > Replication and repair

Genes
- MPHO_21110: hypothetical protein [K03111]
- ssb (MPHO_36760): single-stranded DNA-binding protein [K03111]
- recF (MPHO_36200): DNA replication and repair protein RecF [K03629]
- recO (MPHO_19570): DNA repair protein RecO [K03584]
- recR (MPHO_41120): recombination protein RecR [K06187]
- recA (MPHO_12690): protein RecA [K03553]
- ruvA (MPHO_11370): Holliday junction ATP-dependent DNA helicase RuvA [K03550]
- ruvB (MPHO_11360): Holliday junction ATP-dependent DNA helicase RuvB [K03551; EC 5.6.2.4]
- ruvC (MPHO_11380): crossover junction endodeoxyribonuclease RuvC [K01159; EC 3.1.21.10]
- recG (MPHO_15000): ATP-dependent DNA helicase RecG [K03655; EC 5.6.2.4]
- recB (MPHO_47690): RecBCD enzyme subunit RecB [K03582; EC 3.1.11.5]
- recC (MPHO_47700): RecBCD enzyme subunit RecC [K03583; EC 3.1.11.5]
- recD (MPHO_47680): RecBCD enzyme subunit RecD [K03581; EC 3.1.11.5]
- dnaE1 (MPHO_08650): DNA-directed DNA polymerase [K02337; EC 2.7.7.7]
- dnaN (MPHO_36220): DNA polymerase III subunit beta [K02338; EC 2.7.7.7]
- MPHO_41070: DNA polymerase III subunit gamma/tau [K02343; EC 2.7.7.7]
- MPHO_20150: hypothetical protein [K02340; EC 2.7.7.7]
- MPHO_42080: DNA polymerase III subunit delta' [K02341; EC 2.7.7.7]
- MPHO_17530: hypothetical protein [K02342; EC 2.7.7.7]
- MPHO_41330: DNA polymerase III subunit epsilon [K02342; EC 2.7.7.7]
- priA_2 (MPHO_09930): putative primosomal protein N' [K04066; EC 5.6.2.4]
